MapMan bin: External stimuli response > light > red/far red light > substrate adaptor of  phytochrome signalling SCF ubiquitin ligase (EID1)
Species: Brassica oleracea
Database: MapMan bin assignment (PLAZA 5.0)
Identifier: 26.1.1.4
Parent bin: External stimuli response > light > red/far red light

Genes assigned to this bin (1):
- BolC9t53130H
